Alpha 6 beta 4 signaling
Pan troglodytes pathway, WikiPathways WP244
This pathway was inferred from Homo sapiens pathway WP244.gpml (WP244_r140866) with a 98.0% conversion rate.
Classified as: integrin mediated signaling pathway; signaling pathway

The integrin alpha6beta4 was discovered in the late 1980s by two different groups and was called either alphaEbeta4 or Ic-Ic binding protein (Ic-IcBP) (1,2). The alpha6beta4 integrin is a component of Hemidesmosomes (HDs) (3, 4,5). Increased expression of alphaEbeta4 and changes in its distribution is found to be correlated with increased aggressiveness of tumors and poor prognosis (6, 7). Although integrin alpha6beta4, can interact with different laminin isoforms, its preferred ligand in the epidermal BM is laminin-5 (8, 9). The beta4 integrin is a large protein and has a cytoplasmic domain of more than 1000 amino acids (10, 11). This domain contains a Na-Ca exchanger (CalX) motif followed by two pairs of type III fibronectin (FNIII) domains separated by a connecting segment (CS). It is found to associate with the intermediate filament system through plectin and BP230, which are components of hemidesmosomes (12,13,14). Interaction of intgrin beta4 with components of hemidesmosomes including plectin, BP230 and BP180 is found to be important in signaling events associated with cell growth, survival, and migration under physiological and pathological conditions.

Studies have shown that beta4 can regulate keratinocyte migration both positively and negatively (15,16,17,18). It is also found to regulate cell survival in keratinocytes in cell culture systems under stress in a PI3K/Akt pathway dependent manner (19,18). However, alpha6beta4 was not found to have any effect on keratinocyte survival in vivo (20, 18, 16). Apart from its effects on keratinocytes, evidence suggests that integrin alpha6beta4 is important in cancer cell invasion (21,22,23,24) and survival (25,26,27,28,16,29). The cancer cell invasion is regulated through a IRS/PI3K dependent process while the effect on carcinoma cell survival in a PI3K/Akt and dependent manner. Activation of the transcription factors NFkappaB and NF-IL6 in a p38Mapk dependent pathway and subsequent activation of IL6 gene expression was shown to be mechanism of alpha6beta4 induced survival of thymocytes and proliferation of thymic epithelial cells (27,30). Integrin alpha6beta4 is also known activate the Ras/Raf/MEK/ERK cascade which is found to be involved in the regulation of cell cycle (31,32,33,34).
NetPath (http://www.netpath.org) is a collaborative project between PandeyLab at Johns Hopkins University (http://pandeylab.igm.jhmi.edu) and the Institute of Bioinformatics (http://www.ibioinformatics.org).  If you use this pathway, please cite the NetPath website until the pathway is published.

Interactions:
- ITGB4 leads to PTK2 + PTPN11 (LOC104001066) + SHC1 + Deubiquitination + Ubiquitination + Sumoylation + Transport + Dephosphorylation + Acetylation + Phosphorylation + Deacetylation + Desumoylation + Methylation + Inhibition + Protein-protein interaction + PM (this step inhibits Inhibition; this step -> Positive regulation of gene expression (transcription/translation); this step -> Positive regulation of gene expression (transcription/translation); Activation of alpha6 beta 4 integrin leads to the interaction of FAK with β4 integrin subunit in HUVECs cells.)
- ITGB4 leads to RAC1 + RHOA + IRS1 (dashed line)
- PTK2 leads to GRB2
- GRB2 leads to SOS1
- SOS1 leads to HRAS {GTP} (dashed line; Alpha 6 beta 4 ligation induces the activation of H-ras)
- HRAS {GTP} leads to MAPK1 (dashed line; Alpha 6 beta 4 ligation induces the activation of ERK1/2)
- RAC1 leads to Cofilin (dashed line)
- Cofilin leads to Regulation of (dashed line)
- PTPN11 (LOC104001066) leads to SRC {P} (dashed line)
- SRC {P} leads to PTK2 (Alpha 6 beta 4 integrin induces the association and recruitment of src to the FAK involved focal adhesion complex.; SRC phosphorylates PTK2 at the Tyr925 site in B16-F10 cells.)
- SRC {P} leads to GAB1 {P} (dashed line)
- SRC {P} leads to MAPK14 (dashed line)
- SHC1 leads to GRB2 (SHC1 interacts with GRB2 in primary human keratinocytes and A431 cells.)
- RHOA leads to Regulation of (dashed line)
- PRKCD leads to ITGB4 (with PRKCA)
- IRS2 leads to PIK3R1 (PIK3R1 interacts with IRS1 in MDA-MB-435 cells.; PIK3R1 interacts with IRS2 in MDA-MB-435 cells. IRS proteins contain several PI3K binding sites, and involved in the activation of PI3K.)
- PIK3R2 leads to AKT1 {P} (dashed line; PIK3R1 phosphorylates AKT1 upon stimulation of beta4 integrin receptor in A431 cells.)
- AKT1 {P} leads to MTOR (dashed line)
- MTOR leads to EIF4EBP1

Genes and proteins (33): ITGB4, MAPK14, PTK2, MTOR, MAPK1, IRS2, ITGA6, PRKCD, MAPK3, GAB1, LAMA2, LAMB1, AKT1, EIF4EBP1, LAMA5, LAMC1, LOC104001066, LAMC2, PIK3R2, LAMA3, SOS1, LAMB2, IRS1, GRB2, RHOA, RAC1, LAMA1, SHC1, LAMB3, PIK3R1, SRC, HRAS, PRKCA

Diagram labels: LEGEND; Label; Protein; mRNA; Enzyme complex; Protein - protein dissociation; Leads to through unknown mechanism; Negative regulation of gene expression; Auto catalysis; Demethylation; Palmitoylation; Proteolytic cleavage; Induced catalysis; Induced activation; Small molecule; Molecule; Translocation; Plasma membrane; Cytoplasm; Extracellular; Endosome; Endoplasmic reticulum; Golgi apparatus; Mitochondrion; Nucleus
Notes on components:
- ITGA6: ITGB4 interacts with ITGA6 in PA-JEB keratinocytes, 804G cells,MDA-MB-435 cells and HUVECs.
References:
- Kandasamy K et al. (2010) NetPath: a public resource of curated signal transduction pathways. Genome Biol. PMID 20067622